Ascorbate and aldarate metabolism - Rhodoferax ferrireducens
KEGG pathway rfr00053
Organism: Rhodoferax ferrireducens (Prokaryotes > Bacteria > Betaproteobacteria > Rhodoferax)
Genes are placed on KEGG's reference pathway by orthology. The organism may not use every step.
Class: Metabolism > Carbohydrate metabolism

Reactions:
- UDP-glucuronate <=> UDP-D-galacturonate (R01385, EC 5.1.3.6). Catalysed by UDP-glucuronate 4-epimerase: Rfer_0656.
- D-Glucuronolactone <=> D-Glucarate. D-Glucuronolactone + NAD+ + 2 H2O <=> D-Glucarate + NADH + H+ (R02957, EC 1.2.1.3). Catalysed by aldehyde dehydrogenase (NAD+): Rfer_1025, Rfer_3585, Rfer_0986.
- 2,5-Dioxopentanoate <=> 2-Oxoglutarate. 2,5-Dioxopentanoate + NADP+ + H2O <=> 2-Oxoglutarate + NADPH + H+ (R00264, EC 1.2.1.3). Catalysed by aldehyde dehydrogenase (NAD+): Rfer_1025, Rfer_3585, Rfer_0986.
- 5-Dehydro-4-deoxy-D-glucarate <=> 2-Hydroxy-3-oxopropanoate + Pyruvate. 5-Dehydro-4-deoxy-D-glucarate <=> Pyruvate + 2-Hydroxy-3-oxopropanoate (R02754, EC 4.1.2.20). Catalysed by 2-dehydro-3-deoxyglucarate aldolase: Rfer_1241.
- 2-Hydroxy-3-oxopropanoate + Pyruvate <=> 2-Dehydro-3-deoxy-D-glucarate (R03277, EC 4.1.2.20). Catalysed by 2-dehydro-3-deoxyglucarate aldolase: Rfer_1241.
- 2-Dehydro-3-deoxy-L-arabinonate <=> 2,5-Dioxopentanoate. 2-Dehydro-3-deoxy-L-arabinonate <=> 2,5-Dioxopentanoate + H2O (R02278, EC 4.2.1.43). Catalysed by 2-keto-3-deoxy-L-arabinonate dehydratase: Rfer_0453.
- L-Arabinonate <=> 2-Dehydro-3-deoxy-L-arabinonate. L-Arabinonate <=> 2-Dehydro-3-deoxy-L-arabinonate + H2O (R02522, EC 4.2.1.25). Catalysed by L-arabonate dehydrase: Rfer_0456.
